Pathway: Ubiquinone and other terpenoid-quinone biosynthesis - Tatumella ptyseos
KEGG pathway tpty00130
Organism: Tatumella ptyseos (Prokaryotes > Bacteria > Enterobacteria > Tatumella)
Derived from the reference map by orthology, which does not show that the pathway is active here.
Class: Metabolism > Metabolism of cofactors and vitamins

[Ubiquinone biosynthesis, prokaryotes, chorismate (+ polyprenyl-PP) => ubiquinol (module M00117, complete in this genome)]
1) Chorismate <=> 4-Hydroxybenzoate. 4-Hydroxybenzoate + Pyruvate <=> Chorismate (R01302, EC 4.1.3.40). Catalysed by chorismate lyase: ubiC (NCTC11468_03420).
2) 4-Hydroxybenzoate + all-trans-Polyprenyl diphosphate => 4-Hydroxy-3-polyprenylbenzoate. all-trans-Polyprenyl diphosphate + 4-Hydroxybenzoate <=> 4-Hydroxy-3-polyprenylbenzoate + Diphosphate (R05000, EC 2.5.1.39). Catalysed by 4-hydroxybenzoate polyprenyltransferase: ubiA (NCTC11468_03419).
3) 4-Hydroxy-3-polyprenylbenzoate => 2-Polyprenylphenol. 2-Polyprenylphenol + CO2 <=> 4-Hydroxy-3-polyprenylbenzoate (R04985, EC 4.1.1.98). Catalysed by 4-hydroxy-3-polyprenylbenzoate decarboxylase: ubiD (NCTC11468_03465); flavin prenyltransferase: pad1 (NCTC11468_02522).
4) 2-Polyprenylphenol => 2-Polyprenyl-6-hydroxyphenol. 2-Polyprenylphenol + NADPH + H+ + Oxygen <=> 2-Polyprenyl-6-hydroxyphenol + NADP+ + H2O (R08768, EC 1.14.13.240). Catalysed by 2-polyprenylphenol 6-hydroxylase: ubiF_1 (NCTC11468_00758).
5) 2-Polyprenyl-6-hydroxyphenol => 2-Polyprenyl-6-methoxyphenol. 2-Polyprenyl-6-hydroxyphenol + S-Adenosyl-L-methionine <=> 2-Polyprenyl-6-methoxyphenol + S-Adenosyl-L-homocysteine (R08769, EC 2.1.1.222). Catalysed by 2-polyprenyl-6-hydroxyphenyl methylase / 3-demethylubiquinone-9 3-methyltransferase: ubiG (NCTC11468_02487).
6) 2-Polyprenyl-6-methoxyphenol => 2-Methoxy-6-all-trans-polyprenyl-1,4-benzoquinol. 2-Polyprenyl-6-methoxyphenol + Oxygen <=> 2-Methoxy-6-all-trans-polyprenyl-1,4-benzoquinol + H2O (R12658, EC 1.14.13.-). Catalysed by 2-octaprenyl-6-methoxyphenol hydroxylase: ubiH (NCTC11468_00757).
7) 2-Methoxy-6-all-trans-polyprenyl-1,4-benzoquinol => 5-Methoxy-2-methyl-3-(all-trans-polyprenyl)benzene-1,4-diol. S-Adenosyl-L-methionine + 2-Methoxy-6-all-trans-polyprenyl-1,4-benzoquinol <=> S-Adenosyl-L-homocysteine + 5-Methoxy-2-methyl-3-(all-trans-polyprenyl)benzene-1,4-diol (R09737, EC 2.1.1.201). Catalysed by demethylmenaquinone methyltransferase / 2-methoxy-6-polyprenyl-1,4-benzoquinol methylase: ubiE (NCTC11468_03474).
8) 5-Methoxy-2-methyl-3-(all-trans-polyprenyl)benzene-1,4-diol => 3-Demethylubiquinol. 5-Methoxy-2-methyl-3-(all-trans-polyprenyl)benzene-1,4-diol + Reduced acceptor + Oxygen <=> 3-Demethylubiquinol + Acceptor + H2O (R12067, EC 1.14.99.60). Catalysed by 3-demethoxyubiquinol 3-hydroxylase: ubiF_2 (NCTC11468_01171).
9) 3-Demethylubiquinol => Ubiquinol. S-Adenosyl-L-methionine + 3-Demethylubiquinol <=> S-Adenosyl-L-homocysteine + Ubiquinol (R12657, EC 2.1.1.64). Catalysed by 2-polyprenyl-6-hydroxyphenyl methylase / 3-demethylubiquinone-9 3-methyltransferase: ubiG.

[Ubiquinone biosynthesis, O2-independent, prokaryotes, chorismate (+ polyprenyl-PP) => ubiquinol (module M00989, complete in this genome)]
1) Chorismate <=> 4-Hydroxybenzoate. Reaction R01302 (ubiC), as in step 1 of module M00117.
2) 4-Hydroxybenzoate + all-trans-Polyprenyl diphosphate => 4-Hydroxy-3-polyprenylbenzoate. Reaction R05000 (ubiA), as in step 2 of module M00117.
3) 4-Hydroxy-3-polyprenylbenzoate => 2-Polyprenylphenol. Reaction R04985 (ubiD, pad1), as in step 3 of module M00117.
4) 2-Polyprenylphenol => 2-Polyprenyl-6-hydroxyphenol. 2-Polyprenylphenol + Prephenate + Acceptor <=> 2-Polyprenyl-6-hydroxyphenol + Phenylpyruvate + CO2 + Reduced acceptor (R13439, EC 1.97.1.15). Catalysed by 2-(all-trans-polyprenyl)phenol 6-hydroxylase (prephenate) UbiU: yhbU_1 (NCTC11468_00337); 2-(all-trans-polyprenyl)phenol 6-hydroxylase (prephenate) UbiV: NCTC11468_00336.
5) 2-Polyprenyl-6-hydroxyphenol => 2-Polyprenyl-6-methoxyphenol. Reaction R08769 (ubiG), as in step 5 of module M00117.
6) 2-Polyprenyl-6-methoxyphenol => 2-Methoxy-6-all-trans-polyprenyl-1,4-benzoquinol. 2-Polyprenyl-6-methoxyphenol + Prephenate + Acceptor <=> 2-Methoxy-6-all-trans-polyprenyl-1,4-benzoquinol + Phenylpyruvate + CO2 + Reduced acceptor (R13440, EC 1.97.1.15). Catalysed by 2-(all-trans-polyprenyl)phenol 6-hydroxylase (prephenate) UbiU: yhbU_1; 2-(all-trans-polyprenyl)phenol 6-hydroxylase (prephenate) UbiV: NCTC11468_00336.
7) 2-Methoxy-6-all-trans-polyprenyl-1,4-benzoquinol => 5-Methoxy-2-methyl-3-(all-trans-polyprenyl)benzene-1,4-diol. Reaction R09737 (ubiE), as in step 7 of module M00117.
8) 5-Methoxy-2-methyl-3-(all-trans-polyprenyl)benzene-1,4-diol => 3-Demethylubiquinol. 5-Methoxy-2-methyl-3-(all-trans-polyprenyl)benzene-1,4-diol + Prephenate + Acceptor <=> 3-Demethylubiquinol + Phenylpyruvate + CO2 + Reduced acceptor (R13441, EC 1.97.1.15). Catalysed by 2-(all-trans-polyprenyl)phenol 6-hydroxylase (prephenate) UbiU: yhbU_1; 2-(all-trans-polyprenyl)phenol 6-hydroxylase (prephenate) UbiV: NCTC11468_00336.
9) 3-Demethylubiquinol => Ubiquinol. Reaction R12657 (ubiG), as in step 9 of module M00117.

[Further reactions]
* Chorismate <=> Isochorismate (R01717, EC 5.4.4.2). Catalysed by isochorismate synthase: entC (NCTC11468_00302).
* 1,4-Dihydroxy-2-naphthoyl-CoA => 1,4-Dihydroxy-2-naphthoate. 1,4-Dihydroxy-2-naphthoyl-CoA + H2O <=> 1,4-Dihydroxy-2-naphthoate + CoA (R07262, EC 3.1.2.28). Catalysed by 1,4-dihydroxy-2-naphthoyl-CoA hydrolase: ydiI (NCTC11468_00298).
* Demethylmenaquinol => Menaquinol. Demethylmenaquinol + S-Adenosyl-L-methionine <=> Menaquinol + S-Adenosyl-L-homocysteine (R09736, EC 2.1.1.163). Catalysed by demethylmenaquinone methyltransferase / 2-methoxy-6-polyprenyl-1,4-benzoquinol methylase: ubiE.
* Phylloquinone => Phylloquinol. Phylloquinone + NADH + H+ <=> Phylloquinol + NAD+ (R03816, EC 1.6.5.2). Catalysed by NAD(P)H dehydrogenase (quinone): wrbA_1 (NCTC11468_00215), wrbA_2 (NCTC11468_01963).
* Links 2-Polyprenyl-3-methyl-6-methoxy-1,4-benzoquinone and 2-Polyprenyl-3-methyl-5-hydroxy-6-methoxy-1,4-benzoquinone. 2-Polyprenyl-3-methyl-6-methoxy-1,4-benzoquinone + Reduced acceptor + Oxygen <=> 2-Polyprenyl-3-methyl-5-hydroxy-6-methoxy-1,4-benzoquinone + Acceptor + H2O (R08775, EC 1.14.13.-). Catalysed by 3-demethoxyubiquinol 3-hydroxylase: ubiF_2.
* Menaquinone => Menaquinol. Menaquinone + H+ + NADH <=> Menaquinol + NAD+ (R02964, EC 1.6.5.2). Catalysed by NAD(P)H dehydrogenase (quinone): wrbA_1, wrbA_2.
* 2-Polyprenyl-6-methoxyphenol + Oxygen <=> 2-Polyprenyl-6-methoxy-1,4-benzoquinone + H2O (R08773, EC 1.14.13.-). Catalysed by 2-octaprenyl-6-methoxyphenol hydroxylase: ubiH.
* 2-Polyprenyl-6-methoxy-1,4-benzoquinone + S-Adenosyl-L-methionine <=> 2-Polyprenyl-3-methyl-6-methoxy-1,4-benzoquinone + S-Adenosyl-L-homocysteine (R08774). Catalysed by demethylmenaquinone methyltransferase / 2-methoxy-6-polyprenyl-1,4-benzoquinol methylase: ubiE.

[Other genes on the map]
* NCTC11468_00338: Putative lipid carrier protein [K24843]

[Modules complete in this genome]
* Ubiquinone biosynthesis, prokaryotes, chorismate (+ polyprenyl-PP) => ubiquinol (M00117)
* Ubiquinone biosynthesis, O2-independent, prokaryotes, chorismate (+ polyprenyl-PP) => ubiquinol (M00989)
